Protein modification > targeting peptide maturation > endomembrane system > gamma secretase complex > catalytic component PS
Aquilegia oxysepala, MapMan bin assignment (PLAZA 5.0)

Identifier: 18.11.1.5.1
Parent bin: Protein modification > targeting peptide maturation > endomembrane system > gamma secretase complex

Genes assigned to this bin (2):
- Aqoxy3G03690
- Aqoxy3G04166
